# Phytohormone action > jasmonic acid > biosynthesis > 13-lipoxygenase (LOX)

Organism: Chenopodium quinoa
Source: MapMan bin assignment (PLAZA 5.0)

Genes assigned to this bin (13):
LOC110718526, LOC110736161, LOC110736160, AUR62019247, LOC110736163, LOC110712524, LOC110737176, AUR62019246, LOC110688078, LOC110710574, AUR62019249, LOC110684391, AUR62019248

Identifier: 11.7.1.2
Parent bin: Phytohormone action > jasmonic acid > biosynthesis
